IMP biosynthesis via salvage pathway in Ficedula albicollis

Class: Purine metabolism. Proteins placed by automatic annotation (unreviewed entries).

Sub-pathway: IMP from AMP
Step 1 of 1: AMP deaminase (EC 3.5.4.6). Genes: AMPD3 (U3JE37), AMPD2 (U3JJU3), AMPD1 (U3JLA7)
  AMP + H2O + H(+) = IMP + NH4(+) [RHEA:14777]

Sub-pathway: IMP from hypoxanthine
Step 1 of 1: hypoxanthine phosphoribosyltransferase (EC 2.4.2.8). Genes: LOC101813437 (U3JC12), HPRT1 (A0A803VT10)
  IMP + diphosphate = hypoxanthine + 5-phospho-alpha-D-ribose 1-diphosphate [RHEA:17973]
  GMP + diphosphate = guanine + 5-phospho-alpha-D-ribose 1-diphosphate [RHEA:25424]
